7-cyano-7-deazaguanine biosynthesis in Paenibacillus nuruki

Class: Purine metabolism. Proteins placed by automatic annotation (unreviewed entries).

Member: 6-carboxytetrahydropterin synthase (EC 4.1.2.50). Genes: queD (PTI45_03789, A0A1E3KZ79)
  7,8-dihydroneopterin 3'-triphosphate + H2O = 6-carboxy-5,6,7,8-tetrahydropterin + triphosphate + acetaldehyde + 2 H(+) [RHEA:27966]
Member: 7-carboxy-7-deazaguanine synthase (EC 4.3.99.3). Genes: queE (PTI45_03790, A0A1E3KZL5)
  6-carboxy-5,6,7,8-tetrahydropterin + H(+) = 7-carboxy-7-carbaguanine + NH4(+) [RHEA:27974]
Member: 7-cyano-7-deazaguanine synthase (EC 6.3.4.20). Genes: queC (PTI45_03788, A0A1E3KZR3)
  7-carboxy-7-carbaguanine + NH4(+) + 2 ATP = 7-cyano-7-carbaguanine + 2 AMP + 2 diphosphate + 2 H(+) [RHEA:27982]
